Regulon: Traes_6BL_2F2381640 targets (part 2 of 2)
Species: Triticum aestivum
Database: PlantRegMap

Genes with the motif in their promoter, continued:
Traes_6DL_7485ABA2F, Traes_6DS_2D4C9B4C6, Traes_1DS_D08902BD6, Traes_1AL_E7F4CC5A1, Traes_1BS_7949CB07A, TRAES3BF080000090CFD_g, Traes_7DS_B93F30769, EPlTAEG00000004127, EPlTAEG00000008602, TRAES3BF089000060CFD_g, EPlTAEG00000000290, Traes_5BL_57554704B, Traes_1BS_F1838F858, TRAES3BF016200110CFD_g, Traes_2DL_783F87506, Traes_4AS_934C6302E, Traes_6BL_89CD6BD3C, Traes_1DL_D04D7382B, Traes_7AS_3E7C4250A, Traes_4AL_70F41757C, Traes_4AS_C55D3E410, Traes_5DL_F2955A6D3, Traes_6AL_6F2D4FD67, EPlTAEG00000005007, Traes_5BL_5BA9D13CD,
Traes_5AL_6CBEA6C79, TRAES3BF169000100CFD_g, Traes_6DS_148233785, Traes_1AL_504CDB1731, Traes_7DS_EEB3007C5, EPlTAEG00000003343, Traes_7DS_2269C9AB5, Traes_7DS_FD96D9CD1, EPlTAEG00000002854, Traes_4AL_D98CD6CCD, Traes_4DS_148233785, Traes_1AS_0F7CF1F34, EPlTAEG00000007750, Traes_6BL_9AAD0E0CA, EPlTAEG00000002441, Traes_5DS_955830536, EPlTAEG00000004515, Traes_6BL_FF0B1BE07, Traes_1DL_68CDC421E, TRAES3BF089900050CFD_g, Traes_1DS_35365657E, Traes_2AL_70D5C9790, EPlTAEG00000004386, Traes_1DS_A0312C264, Traes_1BS_44FD05188,
Traes_1DS_6B62687A9, Traes_1AL_2FC3ECCEA, Traes_7DL_71ED1C153, EPlTAEG00000009539, Traes_4DL_A89295519, Traes_2AS_BEA212D85, Traes_5AL_998303D1A, Traes_6DS_8385EAD0C, Traes_5BL_53780FADE, Traes_4BS_A392958FC, Traes_2BS_E84E87A7B, Traes_1BS_6C09E2E24, Traes_4BS_1DE42ACC4, Traes_6AS_1730B4521, Traes_4DL_8C706AC68, TRAES3BF056400010CFD_g, Traes_6BL_9AAD0E0CA1, Traes_5DL_A413B0834, Traes_6AL_148233785, Traes_4AL_AF3BE0639, Traes_3AL_1301C8C5D, Traes_2AL_80FD0F5BD, Traes_3AL_E9B5DFA3A, Traes_2BL_CB34AACE4, Traes_3AL_0BE4C7CED,
Traes_2AS_BE8FA006C, Traes_6BL_B0CB8F8E3, Traes_6DS_2002521C8, Traes_5AL_C6539F937, Traes_7DL_A392958FC, Traes_3AL_C8E699924, EPlTAEG00000004078, Traes_7BL_B270DEE29, Traes_7AL_7A601F3B5, EPlTAEG00000004256, Traes_4AL_152F3794F, Traes_7BS_65EBEDEFC, EPlTAEG00000002254, Traes_2BL_302CFFC26, TRAES3BF016800110CFD_g, Traes_7BL_CB267C763, Traes_4AS_B9CD186CE, Traes_6AL_F802C4157, Traes_2DS_32EC69E0C, Traes_4DS_C0FDDD0D0, TRAES3BF089500010CFD_TG, Traes_4BL_83F647CBE, Traes_2DL_0A7F757AB, Traes_4AL_D273CCCC5, Traes_2BS_C0AED9734,
TRAES3BF032000220CFD_g, Traes_5BL_C438402E9, Traes_3DL_CD3C7CD90, Traes_2BL_1129F06C8, Traes_6DS_519BB2BCD, Traes_5AL_BA0B8109C, Traes_3DL_609DF5484, EPlTAEG00000001349, Traes_6DL_61AC6EC04, Traes_1AS_3D844EBDB, EPlTAEG00000003961, Traes_6AS_C0A499DCD, Traes_5DL_A00EA04A2, Traes_3DL_BD52F0DE9, TRAES3BF066700120CFD_g, Traes_1DL_5F0B91587, Traes_2BS_3D1FE369D, Traes_7BS_270A37C90, Traes_6BS_47F1CF9E1, Traes_2DL_8759F5993, Traes_1BL_37FA9C770, Traes_1AS_ACA8329D0, Traes_2BL_07C171270, Traes_4AL_CB49560F4, Traes_7DS_CA0DAA41B,
Traes_2BL_3C4C930A1, Traes_6DS_673A61C51, Traes_2AL_7D28234D0, Traes_2BS_DB0DD3A45, Traes_2BL_E46DC08A4, Traes_2DS_0028CD306, Traes_1BL_D89A10B05, Traes_4DS_82B77BE7E, Traes_7BL_5C0157CBC, EPlTAEG00000007234, EPlTAEG00000004192, Traes_5AS_4931A4B26, EPlTAEG00000006948, Traes_7DL_193464B35, Traes_6BL_148233785, TRAES3BF044200090CFD_g, Traes_4DL_A04CB9E00, EPlTAEG00000003223, EPlTAEG00000006754, Traes_2BL_E662F34E3, Traes_1AS_1DDA1FCAB, Traes_1AL_FF1C5B0DA, Traes_5BL_CE34DE2D7, Traes_2AS_E05EC6605, Traes_7AS_9A759DD28,
Traes_2BL_CA7E1239C, EPlTAEG00000009403, Traes_4BS_378D50E48, Traes_2BL_642F9CF811, Traes_2DS_B9D014DE1, Traes_2BS_A307BC857, TRAES3BF099200030CFD_g, TRAES3BF104200100CFD_g, Traes_5AL_69E186E2D, Traes_5BL_557B0C330, Traes_2DS_B9F905393, Traes_1DL_078E79078, Traes_2BS_148233785, Traes_1BS_09E17C245, Traes_1DS_1F8F33F9A, Traes_6DL_3ED4C3974, Traes_5DS_581B4DB50, Traes_2BL_BF713EB9C, EPlTAEG00000000239, EPlTAEG00000004214, Traes_5DL_A685120FD, Traes_5AL_EFC792322, Traes_6AS_32287EA71, Traes_5DL_05EE63E0B, Traes_4AL_EEF97B9DB,
EPlTAEG00000004176, Traes_4AL_A1D089370, Traes_5DL_79A5909EF, Traes_6BL_F91D1F504, Traes_6BS_D44F3278C, Traes_5DS_71791B9AB, Traes_5DS_63DBF2685, Traes_2AL_57B2ACCC0, Traes_6BS_F8643A7FD, Traes_1BL_B30884E0E, Traes_2AS_0B776BDEE, Traes_1AS_94B6230FB1, Traes_2DS_FD1FB5462, Traes_1BS_2C909A6C2, Traes_5DS_7BAC23027, Traes_2BS_0E6D454B0, Traes_5DL_3468793AD, Traes_7DL_0BE26A646, Traes_4AL_6564AE92F, Traes_1DS_0A028B01A, Traes_2BL_BE72B315F, Traes_2AS_89048AA8B, Traes_1AL_7742956F5, Traes_4AL_418A24628, Traes_7DS_9934B6C00,
Traes_1DL_DCF692451, Traes_6AL_ECE0D0BC6, Traes_2DL_362A1F535, Traes_2DS_742323D13, TRAES3BF093200010CFD_NCG, Traes_6DS_B856A1DFE, EPlTAEG00000002483, EPlTAEG00000007576, Traes_6DL_94E418822, Traes_5DL_3A3D922B9, Traes_3AL_164833F99, Traes_6DS_1A1B9F4BE, Traes_4DL_CCBEC734A, Traes_5DL_F7D935FAF, Traes_4BL_3B5246565, Traes_5AL_72DB445F9, EPlTAEG00000002422, Traes_5BS_23600565F, Traes_7DL_388E6C9E0, Traes_4DS_A8B6C23C4, Traes_3AS_3F910650D, Traes_1DL_1067C419B, Traes_4DL_8583B5942, Traes_4AL_085C24C2E, Traes_4BL_C2517ED5B,
TRAES3BF072500070CFD_g, Traes_5AL_BDDA03F8B, Traes_4AL_DF6F2E533, Traes_7BS_2AB96239F, Traes_5BS_DCBFBFD16, TRAES3BF037300050CFD_g, EPlTAEG00000008632, TRAES3BF045700050CFD_g, EPlTAEG00000006141, Traes_3AL_BC0444B1D, TRAES3BF093200210CFD_g, Traes_1BS_9244673EC, Traes_5DS_4CDF9B2AD, Traes_7DL_BE2E4A2BA, Traes_4DL_221A84E84, Traes_4DS_C2517ED5B, Traes_4BL_435962C5D, TRAES3BF085800070CFD_g, Traes_7BS_E62CB7EA9, Traes_3DL_C9712A166, TRAES3BF007300120CFD_g, EPlTAEG00000001812, Traes_1BS_148233785, EPlTAEG00000003912, EPlTAEG00000005733,
Traes_6DS_7D38AA160, Traes_1AL_F171CDC68, Traes_3DL_4CFE5B61E, Traes_5DL_930BD7885, Traes_2AL_58214CDDF, Traes_6AL_362F82EAD, Traes_2DL_6FC1CC85C, Traes_5BS_DBFA2C3BB, Traes_3DL_12C93715D, Traes_6BL_9E08C07B81, Traes_6BS_7404F6F2D, EPlTAEG00000002536, Traes_1BL_B38A9FD17, Traes_2BL_B7F5493C1, Traes_7DS_90296D9EC1, Traes_4AS_7E4795B51, Traes_4DL_3E829438C, Traes_6BL_8D21A769D, Traes_6BL_460F4D4A6, TRAES3BF014700060CFD_g, Traes_5DL_FEBC84DA6, EPlTAEG00000008230, Traes_3DS_981B4E4D9, Traes_4AS_E612DC841, Traes_1AL_DFEBA0089,
Traes_1DS_2FC781118, Traes_5BL_303D0B7DE, Traes_7DL_EF192A2A3, Traes_1AS_20C575D95, Traes_2BL_C2517ED5B, TRAES3BF096700030CFD_g, Traes_2BL_CAEDBB2FA, Traes_1BS_CE144DF81, TRAES3BF168100030CFD_g, EPlTAEG00000005396, Traes_3DL_801E89185, Traes_4BL_9A65F7C8B, Traes_3DL_8B35453E5, Traes_3AL_E7DD1DD1D, Traes_7AL_FA0689410, Traes_1BL_3E132CE65, EPlTAEG00000002843, Traes_4DS_90830E0B2, EPlTAEG00000005033, Traes_1DS_C146F1E11, TRAES3BF115400020CFD_g, Traes_1DS_AF2AC99B5, Traes_4BS_8A9AB17E3, Traes_3DL_1CC5B3AEE, Traes_7BS_B1A43BB17,
EPlTAEG00000002885, Traes_4AL_CAC70912E, Traes_1BL_6F6239DF9, Traes_2BL_5A94F1657, Traes_4AS_3D6DEF2C5, Traes_4DL_667576F5F, Traes_5AL_504E6CF1F, Traes_7BS_BDFACE12B, Traes_1BL_6F26AE1C7, TRAES3BF115000150CFD_g, Traes_4BS_979B49D1A, Traes_3DL_F309133641, Traes_6AS_5FBDA08D71, EPlTAEG00000005367, Traes_5DL_8FD0CF6B9, Traes_4BL_0F02B2343, Traes_2BL_08FC042C0, Traes_4DL_148233785, TRAES3BF101100150CFD_g, Traes_7AS_06D39CC03, Traes_1AL_8C0773C5E, Traes_1DS_35F810075, TRAES3BF024300270CFD_g, Traes_2DS_9FD377942, EPlTAEG00000006263,
Traes_7DL_7857A455A, Traes_5BS_F1D4B7463, Traes_5DL_500C66579, Traes_7DL_439F5CB72, Traes_2AL_3F8B397D3, Traes_3AS_E6C20ED9C, Traes_1BL_CEC6E5B08, EPlTAEG00000009467, Traes_2AS_5F7EC1988, Traes_7BS_611E28222, Traes_6BS_3A92B17F0, Traes_3AS_3A709EED5, Traes_7AS_EFCB3AD17, Traes_7AL_DD8BF58F7, Traes_2AL_00D44BA34, Traes_5BL_3D23C674B, EPlTAEG00000005250, Traes_4BS_5C6D94EBF, Traes_2BL_01C1AD93A, Traes_4DL_E5353056A1, Traes_4DL_2A7895E16, Traes_4AL_C6DDF9820, EPlTAEG00000003666, Traes_1DL_293FC1196, Traes_2AL_792D890C7,
Traes_3AL_7FE1083A4, Traes_4DS_0A7E021B3, Traes_5BL_F48317F91, Traes_6BS_B6D2C46E6, Traes_7DL_CBE8AE308, EPlTAEG00000007971, Traes_1DL_6A8F0AD75, Traes_5BL_29E67A946, Traes_3AL_07F1A5484, Traes_5BL_8D136DB6F, Traes_1DS_436882842, Traes_2BL_D0C850E3F, Traes_3AL_BA23F5C801, EPlTAEG00000007557, Traes_3DL_13F4E0414, Traes_6BL_EF91BC921, Traes_1DS_5835B2974, Traes_3DS_4E61EE6EA, Traes_2BL_350AC2704, Traes_7DS_4F5B30113, TRAES3BF171700180CFD_g, Traes_3DL_5DE96C1D2, TRAES3BF007300340CFD_g, Traes_7AS_631A20A84, Traes_2AL_19397AC41,
EPlTAEG00000007566, TRAES3BF021900080CFD_g, Traes_3DS_D8BE24595, Traes_2AL_279C94831, Traes_2BL_26B7C3D3D, Traes_4AL_8322EFF94, Traes_7BS_C7C3013C9, Traes_3DL_93A1DBE42, Traes_5BL_F5F93898F, TRAES3BF053100450CFD_g, Traes_6AL_C2517ED5B, Traes_1DL_5E5E0F267, Traes_5AL_47F5BF1A0, Traes_3AL_CF48B3F4A, EPlTAEG00000005644, Traes_4DL_D12D780CB, Traes_2BL_EC2509F1A, Traes_3AL_279DE1B56, Traes_6DL_67E3CDBBB, Traes_4BS_0F314FF97, EPlTAEG00000008060, TRAES3BF028300020CFD_g, Traes_7AL_EF4F0C73A, TRAES3BF266400080CFD_g, Traes_7AS_65CEFA8DD,
Traes_5DL_51643AC9F, Traes_5DL_6889FCB7A, Traes_7DS_928EEF59B, Traes_3DS_FD7A15B00, Traes_1BL_B4D15E522, TRAES3BF177500090CFD_g, EPlTAEG00000006498, Traes_4DL_CA7408586, Traes_3AL_5AE61D9A8, TRAES3BF060400260CFD_g, Traes_5AL_206C0CE33, Traes_6BS_6B4899E67, EPlTAEG00000007288, EPlTAEG00000007347, Traes_2BL_B304E8577, Traes_2BL_430F2A5B0, Traes_6BL_C2517ED5B, Traes_1DL_F23E9DAA9, Traes_3B_015E03A1B, EPlTAEG00000003784, Traes_4DL_29DB79456, Traes_3AS_51655E2D6, Traes_2AS_F485758C1, Traes_6AL_54A47410B, TRAES3BF089900020CFD_TG,
EPlTAEG00000002108, EPlTAEG00000001764, Traes_7DS_8D05289EF, Traes_6BL_B1673B99B, Traes_5DL_7EB618F07, EPlTAEG00000001813, EPlTAEG00000009249, EPlTAEG00000009588, Traes_5DL_150839547, Traes_1DL_430D91CBE, Traes_3DL_0284E68CC1, Traes_4DS_3224B7DA2, Traes_7BL_8980B257F, EPlTAEG00000002018, Traes_6DL_7E6CE0C8E, Traes_6DL_24EA20B3C, Traes_4BL_148233785, EPlTAEG00000007088, Traes_3AS_10B9C65E0, TRAES3BF270500180CFD_g, EPlTAEG00000005225, Traes_7AS_35615909F, Traes_2DL_D05A0E5A9, TRAES3BF009700040CFD_g, TRAES3BF007300190CFD_TG,
Traes_2AL_C4FB0D2CF, Traes_1DL_5DF04AB75, EPlTAEG00000003753, Traes_3DL_9303701F0, Traes_5DL_EBE8A2839, Traes_6AS_8FA295ED4, Traes_6BL_75667D11C, EPlTAEG00000003406, Traes_3AL_6D3E96F78, Traes_7BS_DD21953A5, TRAES3BF035000070CFD_g, EPlTAEG00000000085, Traes_3DL_EC931DCC3, Traes_2AL_0A0144645, Traes_6AL_5DBC6274E, Traes_4DL_9D6BFA388, EPlTAEG00000006062, Traes_6DL_8C9332DE8, Traes_1BL_C92553492, Traes_2AL_57B2ACCC01, Traes_4AL_2F255E7D1, EPlTAEG00000004604, Traes_6AL_D7BCBDB26, Traes_2BS_AE484A8C3, EPlTAEG00000010069,
EPlTAEG00000006579, Traes_7AS_5683D85E8, Traes_5BL_F5051E7F6, Traes_2BS_D38DF7BEB, Traes_6DL_C2517ED5B, Traes_7AS_1B18871EB, Traes_4DS_0AC2D2E76, Traes_3AL_148233785, EPlTAEG00000002699, Traes_5DS_6796D56D7, TRAES3BF007300550CFD_g, Traes_2AL_8747AE16A, Traes_3DL_258A3F843, Traes_5BL_1EC891054, EPlTAEG00000000467, Traes_2DS_A392958FC, EPlTAEG00000002442, EPlTAEG00000001964, Traes_7AS_80526B93D, Traes_2AS_FB3FC3B4B, Traes_1DL_8322EFF94, Traes_5DS_E56D65703, Traes_5DL_3FF985F30, Traes_1AS_D8F8B98A9, Traes_1AL_41AE35C99,
Traes_7DL_9A558BB33, TRAES3BF010600120CFD_g, EPlTAEG00000003902, Traes_2BL_E34E61A30, EPlTAEG00000000725, Traes_2DS_789F3636D, TRAES3BF040500030CFD_g, Traes_1DS_EDBC5757C, Traes_2AS_877D37E71, Traes_4AS_C680EF5AB, Traes_5BL_528AFDEC3, Traes_2AL_D6A978561, Traes_2BS_080E947B7, EPlTAEG00000008571, TRAES3BF155500020CFD_g, Traes_1BS_889C6F3E2, Traes_3DS_85DA9873D, Traes_5BL_E387CFB8A, Traes_2BS_9420D88C2, Traes_7DS_262C70465, Traes_7AS_1624A43D1, Traes_1DL_3A92B17F0, Traes_4DL_3DF578C9F, Traes_5AL_86078B2A5, EPlTAEG00000005862,
EPlTAEG00000005329, Traes_2BL_59D694CE3, EPlTAEG00000006045, Traes_2AS_892049962, Traes_5DL_0CE0D77011, Traes_3B_106795328, Traes_5AL_007BA36FB, Traes_4BL_EE776171C, Traes_4DS_F53830B2B, Traes_2BL_9F68A69CD, Traes_1DS_D96D3BC53, Traes_1AL_312E8FA19, Traes_2AL_E8B5EE02B, Traes_2AS_82518C135, Traes_4DS_87F87F4EE, Traes_6BL_40826B32F, Traes_1AL_013C8AF6B, EPlTAEG00000008704, EPlTAEG00000010011, TRAES3BF058100050CFD_g, Traes_3AL_A392958FC, EPlTAEG00000002997, EPlTAEG00000004188, Traes_5AL_219119477, Traes_3DS_A392958FC,
Traes_4DS_53CCAD724, Traes_1AS_C2517ED5B, Traes_2AS_7D38CC007, Traes_2DS_AD74205D8, Traes_3DL_9D339DAA2, Traes_5DS_16F2A41E2, Traes_1AL_99894054C, Traes_1BL_CB8FE7FBD, Traes_1DS_2FC9032D5, Traes_4AL_148DC1816, EPlTAEG00000001510, Traes_6AL_E52BF2787, Traes_3B_EEEF9EE40, Traes_7AL_7BD10B6C7, Traes_2BS_10ADACF65, Traes_6BL_A9543F239, Traes_4DL_7D38CC007, Traes_7DS_A1566C960, Traes_4BS_E79CB87B7, TRAES3BF171700120CFD_g, Traes_2DL_678E7B37A, Traes_2AL_5950D9F22, Traes_3AS_4E4F1CA3D, Traes_4DL_5996F830E, Traes_1DS_E18E3A0AA,
Traes_2BL_06F21B5CB, TRAES3BF044100050CFD_g, Traes_5AS_DC4BCA11F, Traes_7AL_212BADD23, Traes_1BL_2135FE01E, Traes_3DS_846AC2A89, TRAES3BF003300020CFD_g, EPlTAEG00000008499, Traes_1BL_E37B4F145, Traes_2DS_148233785, Traes_1BL_5E492444E, Traes_5AL_DCDA7771F, TRAES3BF091900120CFD_g, Traes_1DL_F96F5FBFF, Traes_2BS_C32C32DE11, Traes_5DL_0AFFFEFE7, Traes_4DS_7F3D9E4D9, Traes_6BS_41A8BCF53, TRAES3BF089000050CFD_g, Traes_6AS_8C9DF7D23, TRAES3BF000400010CFD_g, Traes_5DL_43B874DB1, Traes_5BL_5777767C3, Traes_6AS_F98A046A4, Traes_1DL_DA1070478,
EPlTAEG00000001130, TRAES3BF005300020CFD_g, Traes_6BL_F2A2FDFD8, Traes_6DS_8226AF580, TRAES3BF010300010CFD_g, Traes_7BS_CBA5F3407, Traes_7BL_46B9DD8C8, Traes_3AL_8B86DE63D1, Traes_2DL_81E326F1A, Traes_3DL_B89CE4B95, Traes_4AS_B7B6394B1, Traes_3AL_8A6402537, Traes_4BL_DF7005D5C, TRAES3BF102200050CFD_g, Traes_2DL_55A71601E, Traes_4DL_03A5F7C7E, EPlTAEG00000005932, Traes_5DL_DD86DDE40, Traes_5BL_B1F1A4CFF, Traes_2DL_54ADEE2CF, Traes_3AS_ED2021B2E, Traes_2BL_CB21EA66C, Traes_2BS_82E097595, EPlTAEG00000008650, Traes_2DL_F3C37D80F,
TRAES3BF032300020CFD_ncg, Traes_2AS_C8288745E, EPlTAEG00000001933, Traes_3DL_0F45E971E, Traes_1AS_22266C808, Traes_5DS_1749A7DF2, Traes_2AS_7BD3963BD, Traes_5AS_2B56339E2, Traes_5DL_8D5DCE2BA, Traes_1AS_2DB38A942, Traes_1BS_2D71D7CD1, Traes_7AL_7EB3F233A, EPlTAEG00000004773, Traes_6BS_A392958FC, Traes_1BS_D837C1ADC, Traes_5DL_DB8A076AB, Traes_4BL_0E222AAF2, Traes_5BL_8BB8947F6, Traes_5BL_679C187B0, Traes_1DL_8F87D0467, Traes_5DS_1DD7E13CF, Traes_3DS_E8558B337, Traes_5AL_AFCABDCCC1, Traes_2BS_44F785754, Traes_1AL_FAF728A35,
Traes_4AL_54EB84FD0, Traes_5DL_A12BC4EDE, TRAES3BF082800230CFD_g, Traes_5BL_A20F4C525, TRAES3BF030400110CFD_g, Traes_7AL_04C7DF2DE, Traes_1AL_EF032381B, Traes_5BL_B7B05C9AF1, Traes_6DL_D40256437, Traes_4BL_51CB77408, EPlTAEG00000001584, EPlTAEG00000005036, Traes_1DL_8D9DE9057, Traes_7BL_981D64E4C, Traes_2BS_DFC825EBF, TRAES3BF173100110CFD_NCG, Traes_6BS_148233785, Traes_4BL_134D570DE, Traes_7DS_B74F0D645, Traes_6DS_7197A7D59, TRAES3BF053100310CFD_g, Traes_2AS_C0704A2F51, Traes_7DS_B7E356F89, Traes_1BL_4CAB28F5F, Traes_4DS_FABA6C874,
Traes_5BL_8CB3F7560, Traes_1DL_8D0A478B3, Traes_5BL_404F6E798, Traes_3B_6814689F5, Traes_4AL_C6F6497E5, Traes_4BS_A155A5ADC, Traes_2BL_BCC83EDDC, TRAES3BF118000050CFD_g, Traes_5AL_0B6921679, Traes_2AS_3B1C90935, Traes_7BS_E47905245, Traes_3AL_CCC7AF21C, Traes_4BS_34AF89ACE, Traes_3DL_796C788F1, Traes_1DL_2DA4460BA, Traes_5DL_38FB75D98, EPlTAEG00000000446, Traes_5AL_91CC4D19C, EPlTAEG00000005220, Traes_1DL_2DF9FBB23, EPlTAEG00000001540, Traes_4DS_C599894D3, Traes_6BL_C4A1C51C81, Traes_4AL_47508632A, Traes_1AL_FA3BAA63F,
Traes_5AS_148233785, EPlTAEG00000009364, Traes_7BL_4FED48F3A, Traes_2AL_0DDC60D6E, Traes_2BL_1BD892BA9, Traes_2BL_45CCC1F8B, Traes_1AS_A392958FC, Traes_7DS_4053B6E88, Traes_6AS_3467F4867, Traes_5DL_82E82F8F9, Traes_1DL_F4590DE82, Traes_2BL_05498B97F, Traes_6DL_114D4EE5A, EPlTAEG00000000622, Traes_5AL_21B739F34, Traes_7DS_9676B243B, Traes_4BL_A4D02EDD8, Traes_7AL_F36D340F4, Traes_2BL_C99E1DA48, Traes_1BL_DDA3C6366, Traes_3DL_7375E28E9, Traes_6AL_A0A31AA9F, Traes_1DL_984DBD9C3, Traes_4BL_D48F5C1B6, TRAES3BF010200010CFD_g,
EPlTAEG00000003630, Traes_1AL_43A95C11E, Traes_6DL_90424C8DB, Traes_2AS_B9DEEC647, Traes_1AL_0BDE975B6, EPlTAEG00000006519, Traes_2BS_A392958FC, EPlTAEG00000006573, Traes_5BL_BB2E2BA03, TRAES3BF003200100CFD_g, EPlTAEG00000004091, Traes_6DL_996A9FA5E, EPlTAEG00000008882, Traes_4AS_FA01CAD15, Traes_1BL_148233785, Traes_5AS_3567ABCDE, Traes_2AS_3478D9D66, Traes_5BL_D0A347A681, Traes_6AS_077A9B3E1, EPlTAEG00000005029, Traes_3AS_D56D9FC20, Traes_7DS_07E6F5FD6, Traes_4BL_1A996E4B5, TRAES3BF010600030CFD_g, Traes_4AS_04A61C4AF,
EPlTAEG00000000183, Traes_1AL_59F8EBE4D, Traes_2DS_6615C3CC9, EPlTAEG00000008262, Traes_7BL_CACA35B4C, TRAES3BF100600080CFD_g, Traes_2AL_74E61B829, Traes_1AL_85A5BDE5F, Traes_1BL_67D464BAC, Traes_1AL_C4C5018EC, Traes_4AS_E0CF070BC, EPlTAEG00000000511, TRAES3BF066200040CFD_g, Traes_1BL_2053C08CD, TRAES3BF091300080CFD_g, Traes_5AL_148233785, Traes_4BS_714CD8582, EPlTAEG00000007869, TRAES3BF142500010CFD_g, EPlTAEG00000005286, Traes_2BL_4F31B5695, Traes_1BS_A5299122E, Traes_4AL_2A2E81E05, Traes_2DS_20F5B99AB, Traes_7DS_B27C142A3,
Traes_1AL_486E54C74, Traes_2AL_65782D26E, EPlTAEG00000006965, Traes_5BL_D0A347A68, Traes_6DS_3D7B84816, Traes_5BL_8A463E577, TRAES3BF110100070CFD_g, Traes_1DL_F5626C47E, Traes_7DL_2DF9C185B, Traes_3AL_D05233408, Traes_2AL_D93C7A430, Traes_6AL_A0EAAB981, EPlTAEG00000001652, Traes_5DS_613FACB4F, Traes_6BS_9CAB8817E, TRAES3BF039600220CFD_g, Traes_6DS_08E9A4EDB, Traes_4DS_1153D0950, Traes_6BL_14F6009C3, Traes_2AL_E59A6FCA8, Traes_6AL_2A069F86D, Traes_2DS_B2BE54C63, Traes_5AL_A392958FC, Traes_5DL_04016F876, Traes_3AL_03EED6709,
Traes_5BL_43BC70A681, EPlTAEG00000003825, Traes_1DL_63EE6F976, Traes_3AS_1B4B2A1EB, EPlTAEG00000005441, EPlTAEG00000001948, Traes_2BL_AFF8E770F, Traes_6DL_4B1BCBFD7, Traes_4BS_A53FF3236, Traes_6DL_E84B04F49, Traes_6BL_2CABEEE14, Traes_5DL_5479C0EDF, Traes_7AS_D7E051D31, Traes_3AL_4EF33A2B8, Traes_3AL_E38F7FBA0, Traes_7AS_556F7B49E, EPlTAEG00000003368, TRAES3BF039500070CFD_g, Traes_5DL_DA19E2C89, Traes_4BS_6EC31E8D4, Traes_3AL_909ED667A, Traes_5DL_652855C22, Traes_6AS_C973891AE, Traes_2AS_45F4F06FB, TRAES3BF036800060CFD_g,
Traes_1AS_82832A179, Traes_5DL_17A964A4D, Traes_2BL_87AA8B551, EPlTAEG00000002532, Traes_6AL_AAA4ED992, EPlTAEG00000001454, Traes_6BS_F1466735B, Traes_7AS_A31401F79, EPlTAEG00000002147, Traes_5BL_E628D4C95, Traes_2BL_7D4DBA293, Traes_3AL_F29CB5BF9, Traes_3AS_3970E1050, Traes_1AL_9A83449C2, Traes_5DL_30D70388D, Traes_1BL_CA556A39D, Traes_4BS_F9FAB29F0, Traes_2BL_16BF7CC0C, Traes_5DS_FFAC5FF1A, Traes_1AL_B4DC51393, TRAES3BF104400040CFD_TG, Traes_6DS_B73BE95F4, Traes_4AS_068F25CBE, EPlTAEG00000007621, Traes_4AL_0F27C08FE,
Traes_2BL_B826FC7D3, Traes_5AL_C2517ED5B, Traes_2DS_7C085C50D, Traes_2BS_9C52B176E, Traes_6AS_E389F9553, Traes_5BL_4B4BEC652, Traes_3B_42CC04525, EPlTAEG00000005577, Traes_2AL_7725A4802, Traes_7AL_A8CAE984E, Traes_5DL_27BC2D8FE, Traes_2DL_EA70E2EB5, Traes_2AL_73A59BC32, EPlTAEG00000005296, Traes_2BL_A2C536148, Traes_1DL_6BE4FDBA0, EPlTAEG00000003153, Traes_4DL_1F7981855, Traes_7DL_8D1D4C6B9, Traes_5DL_299466B1F, TRAES3BF117800010CFD_TG, Traes_4AS_291714B9C, Traes_5BL_DE7669EED, Traes_4DL_3E42B43CA, Traes_1AL_326B4C863,
Traes_5BL_420974D47, Traes_3AS_B999DE81C, TRAES3BF033900020CFD_g, Traes_1BL_822B9CD5F, Traes_7BL_E63841D6A, Traes_2DL_8C55FD906, Traes_3B_D73A6437C1, Traes_3AL_75E86C17F, Traes_7BS_148233785, Traes_7DS_C759034C4, Traes_1BL_B4E3057F7, Traes_6AS_E60079B52, Traes_7BS_C2517ED5B, Traes_5BL_94E74ECFE, Traes_6BS_5CEEBA655, Traes_4AL_C2517ED5B, Traes_1BL_B27EF67A8, Traes_7DS_FF9F1CF23, Traes_5AS_7D38CC007, Traes_2DL_CA59E351A, Traes_1DL_7868C5B58, Traes_1BS_24FC582AD, Traes_2DS_3DA7B5FC9, Traes_4DL_C4CB3D5AF, Traes_1BS_5197BE764,
Traes_3AS_88145AB3D, Traes_2DS_9C61AB2E0, Traes_6AS_148233785, Traes_2DL_B8EAA2815, Traes_5DS_F52BF30AA, TRAES3BF077900070CFD_g, Traes_6DS_0566A7810, Traes_2BL_8A124AF0E, Traes_4AS_927B66A08, Traes_2DL_9CE71F80F, Traes_2BS_E1516AFA5, Traes_4DL_82141C45A, Traes_7AS_42C11F68D, Traes_2AL_A994BC007, Traes_7BL_5CF2C67A3, Traes_4AS_12D136E9D, Traes_7AL_37251CE8A, TRAES3BF069000040CFD_g, Traes_2BL_E8897F23F, Traes_7AS_E82D29D97, Traes_7DL_0FED848E3, Traes_2BL_051AAAA05, Traes_7DL_F04ADDBD3, Traes_3AS_9079D6B71, Traes_1AL_3101735C3,
Traes_5BS_5B3B2C39A, Traes_5BS_D61BE9CCB, EPlTAEG00000004831, Traes_5DL_9865B22EC, EPlTAEG00000003844, Traes_5BS_48F73E4F8, Traes_2BL_274902773, Traes_2AL_A392958FC, TRAES3BF063600030CFD_g, Traes_7AL_AEFA60356, Traes_5AS_C7A2BE5AD, Traes_4AL_F3571097B, Traes_1DS_7A5713DED, Traes_2AS_6A0179C05, Traes_3AS_A392958FC, Traes_1AS_A85EF2464, EPlTAEG00000002174, EPlTAEG00000004664, EPlTAEG00000007239, Traes_4BL_6DC3B27A5, Traes_2DL_09E7EE3FE, Traes_2BL_551524B9B, Traes_4AL_9B1541282, EPlTAEG00000003693, Traes_5DL_623BC67B7,
Traes_3DS_44A0A15B3, Traes_1DL_3E661502D, Traes_1AL_29CA69628, Traes_7AS_D82E350BA, Traes_5BL_B28588615, Traes_5DL_A5A32C538, Traes_2BL_140CB3980, Traes_1AL_013C8AF6B1, Traes_1AS_CDFADEA22, Traes_5DL_346AF5991, Traes_5DS_5E08B7D03, Traes_5DL_04102EC01, Traes_1BL_03F2E22CB, Traes_7AS_9889BB0FC, Traes_6BL_4C98FB435, Traes_5BL_5A49B8065, TRAES3BF135600020CFD_g, Traes_7AL_34D6E5034, Traes_2AS_A392958FC, Traes_5AL_CA3BDA28B, Traes_4DL_894F589E5, Traes_1AL_53C9AADB4, TRAES3BF062200020CFD_g, Traes_7BL_370EE6929, Traes_4DS_87B650F29,
Traes_5DS_D9DBAAD18, Traes_7BS_0015AA50B, EPlTAEG00000000011, Traes_1AS_B7AB828CB, Traes_1AL_2ED329454, Traes_4DL_0B1ABB56F, Traes_3DL_F79CCAE00, EPlTAEG00000000354, EPlTAEG00000007454, Traes_7DL_602C14DF0, EPlTAEG00000002213, Traes_4BS_C14CB3523, Traes_2BL_38654CEC4, Traes_7DL_1916B1C53, Traes_4AL_B71EDEEF5, Traes_1AL_B05A0D9BD, Traes_5BL_97668CE01, Traes_4AL_017BD682A, Traes_6AL_821480218, Traes_4AS_C263B4016, Traes_5AL_79EB72036, Traes_1DS_E3EA37F41, Traes_2AS_621B8FE92, Traes_2DS_F6FBC974C, Traes_7AS_7431CC5DB,
TRAES3BF082600060CFD_g, Traes_2DL_7F53E56CA, Traes_1DL_0F9BA242A, TRAES3BF091900110CFD_g, Traes_5BL_3A2322B2E, TRAES3BF032300050CFD_ncg, Traes_4AS_4EA16E347, Traes_1AL_59865C6CB, Traes_4DS_5B29EE3DD, Traes_4BS_BF0B023F8, Traes_7AS_148233785, Traes_1DL_2E49E033C, EPlTAEG00000005755, Traes_1BL_4DFA29ACD, Traes_6AS_5FBDA08D7, EPlTAEG00000007899, Traes_1BS_9991B9078, Traes_4BS_C939DECE4, Traes_1BS_A392958FC, Traes_5DS_4EDBC13BB, EPlTAEG00000000573, EPlTAEG00000003692, EPlTAEG00000008745, Traes_3AL_978349981, TRAES3BF076800010CFD_g,
Traes_3DL_C1EAB3535, Traes_7BL_B7D288EE4, Traes_6AS_C2517ED5B, Traes_7DL_0493FCEE3, Traes_6DL_89F7A3672, EPlTAEG00000004807, Traes_5DL_4A05C3E10, Traes_7BS_8B34E2C79, Traes_7DL_7803A2E53, Traes_6BS_F156CA994, EPlTAEG00000008587, Traes_7DL_367AFF15F, EPlTAEG00000004220, Traes_6DL_BDE16BC4F, Traes_5DL_87F31C40C, EPlTAEG00000000711, EPlTAEG00000007176, Traes_3AS_EA87ED745, Traes_3DL_2245B757C, Traes_2DS_594D27EF1, Traes_6DL_101820840, Traes_2DL_F37E51175, Traes_1DS_1DA472A5C, Traes_7DL_374E11131, Traes_2BS_7741E5C4C,
Traes_2BL_AF1862200, Traes_6BS_4B763762E, Traes_4DS_A392958FC, Traes_6DL_C8D810742, Traes_5BL_914F9D378, Traes_7AL_A392958FC, Traes_4AL_E7A048720, Traes_5BL_A5AD4A5A5, Traes_6BL_87C32BB1F, Traes_4DS_9D1A6BA0E, Traes_4DS_9CF192BED, Traes_1BL_4BA918249, Traes_2AL_61B7762C7, Traes_2AL_AA3887DAD, Traes_2DL_2CAD32F75, EPlTAEG00000007448, Traes_2DL_BFDBF4D6F, Traes_3AL_A2BE176A9, Traes_7AS_ECE4D9470, Traes_7DL_8B9E4EDE0, Traes_4AL_398B38CAB, EPlTAEG00000007827, Traes_3DL_421F6D2AB, Traes_1AS_148233785, Traes_2BL_71510E525,
Traes_6AS_ABECDDF1D, Traes_7DS_FB59B7EA0, TRAES3BF024600120CFD_g, Traes_6BL_577C27D0D, Traes_2AS_A3F743F75, Traes_4AL_C3D8FBC06, Traes_5BL_EC006AD0C, Traes_4DS_1A38106552, Traes_6DS_62213AC97, Traes_4AL_2EC6083D7, TRAES3BF039600040CFD_g, Traes_1AL_C2517ED5B, Traes_3DL_E9BD8AA3F
